A KEGG organism pathway
Organism: Buttiauxella agrestis (Prokaryotes > Bacteria > Enterobacteria > Buttiauxella)
Genes are placed on KEGG's reference pathway by orthology. The organism may not use every step.

Reactions:
- L-Methionine => S-Adenosyl-L-methionine. Orthophosphate + Diphosphate + S-Adenosyl-L-methionine <=> ATP + L-Methionine + H2O (R00177, EC 2.5.1.6). Catalysed by S-adenosylmethionine synthetase: BADSM9389_07080, metK (BADSM9389_09770).
- cis-beta-D-Glucosyl-2-hydroxycinnamate => cis-2-Hydroxycinnamate. cis-beta-D-Glucosyl-2-hydroxycinnamate + H2O <=> cis-2-Hydroxycinnamate + D-Glucose (R04998, EC 3.2.1.21). Catalysed by beta-glucosidase: BADSM9389_28350.
- 3-Dehydroshikimate => 3,5-Dehydroshikimate. 3-Dehydroshikimate + NADP+ <=> 3,5-Dehydroshikimate + NADPH + H+ (R12885, EC 1.1.1.25). Catalysed by shikimate dehydrogenase: BADSM9389_03960.

Compounds on the reference map, across all species:
S-Adenosyl-L-methionine; Acetyl-CoA; Oxaloacetate; L-Aspartate; L-Methionine; Phosphoenolpyruvate; L-Tryptophan; L-Phenylalanine; L-Tyrosine; Malonyl-CoA; Anthranilate; Agmatine; p-Coumaroyl-CoA; Chorismate; Prephenate; Caffeoyl-CoA; Geranylgeranyl diphosphate; Feruloyl-CoA; trans-Cinnamate; trans,trans-Farnesyl diphosphate; Indole; Shikimate; Coniferyl alcohol; Squalene; Bergaptol; Xanthotoxol; (S)-2,3-Epoxysqualene; 1-O-Galloyl-beta-D-glucose; 3-(2-Hydroxyphenyl)propanoate; Gallate; Scopolin; Bergapten; Scopoletin; trans-2-Hydroxycinnamate; Xanthotoxin; Isopimpinellin; Dihydrocoumarin; 3-Dehydroshikimate; 5-Hydroxyxanthotoxin; Indoleglycerol phosphate; p-Coumaroylagmatine; Pentagalloylglucose; DIMBOA-glucoside; trans-beta-D-Glucosyl-2-hydroxycinnamate; Nicotianamine; (+)-Pinoresinol; cis-2-Hydroxycinnamate; cis-beta-D-Glucosyl-2-hydroxycinnamate; Coumarin; Zeaxanthin; Dronabinol; Cannabidiol; Gramine; Hordatine A; Hordatine B; Crocetin; Crocin; beta-Amyrin; Echinocystic acid; Ginsenoside Rg1; Quillaic acid; Angelicin; Esculetin; Fraxetin; Marmesin; Psoralen; Scoparone; Umbelliferone; Deoxypodophyllotoxin; Dihydroanhydropodorhizol; Lariciresinol; Matairesinol; Cannabidiolic acid; Podophyllotoxin; 3-Hydroxyindolin-2-one; Indolin-2-one; 2'-Deoxymugineic acid; 3''-Deamino-3''-oxonicotianamine; Mugineic acid; 3-Epihydroxymugineic acid; 3-Epihydroxy-2'-deoxymugineic acid; HBOA; DIBOA; DIBOA-glucoside; Picrocrocin; Safranal; Oleanolic acid; trans-Crocetin (beta-D-glucosyl) (beta-D-gentibiosyl) ester; TRIBOA-glucoside; Isoscopoletin; Osthenol; Demethylsuberosin; Secoisolariciresinol; Feruloylagmatine; (+)-Columbianetin; Crocetin dialdehyde; (3S)-3-Hydroxycyclocitral; Dammarenediol-II; beta-D-Glucosyl crocetin; Bis(beta-D-glucosyl) crocetin; beta-D-Gentiobiosyl crocetin; Cannabigerolate; 3,5,7-Trioxododecanoyl-CoA; 2,4-Dihydroxy-6-pentylbenzoate; (-)-Lariciresinol; (-)-Pinoresinol; (+)-Secoisolariciresinol; Ginsenoside Rb1; Protopanaxadiol; Protopanaxatriol; Ginsenoside Rd; Ginsenoside Rg3; Ginsenoside F2; Ginsenoside F1; beta-Citraurin; Bursehernin; (-)-5'-Demethylyatein; Pluviatolide; 6-Hydroxyferuloyl-CoA; 3-(Aminomethyl)indole; (1H-Indol-3-yl)-N-methylmethanamine; Delta9-Tetrahydrocannabinolate; Sideretin; 2,4-Dihydroxycinnamoyl-CoA; Ginsenoside C-K; (20S)-Ginsenoside Rh2; Ginsenoside Rh1; Bergamottin; Epoxybergamottin; 6',7'-Dihydroxybergamottin; 3,5-Dehydroshikimate; 5,8-Dihydroxypsoralen; 8-Hydroxybergapten; 6,7,8-Trihydroxycoumarin; Quillaic acid 3-O-beta-D-glucuronide; Quillaic acid 3-O-beta-D-galactosyl-1,2-beta-D-glucuronide; Quillaic acid 3-O-beta-D-xylosyl-1,3-(beta-D-galactosyl-1,2)-beta-D-glucuronide; Quillaic acid 3-O-alpha-L-rhamnosyl-1,3-(beta-D-galactosyl-1,2)-beta-D-glucuronide; Quillaic acid 3-O-beta-D-xylosyl-1,3-(beta-D-galactosyl-1,2)-beta-D-glucuronide-28-O-beta-D-fucoside; Quillaic acid 3-O-alpha-L-rhamnosyl-1,3-(beta-D-galactosyl-1,2)-beta-D-glucuronide-28-O-beta-D-fucoside; Quillaic acid 3-O-beta-D-xylosyl-1,3-(beta-D-galactosyl-1,2)-beta-D-glucuronide-28-O-alpha-L-rhamnosyl-1,2-beta-D-fucoside; Quillaic acid 3-O-alpha-L-rhamnosyl-1,3-(beta-D-galactosyl-1,2)-beta-D-glucuronide-28-O-alpha-L-rhamnosyl-1,2-beta-D-fucoside; Quillaic acid 3-O-beta-D-xylosyl-1,3-(beta-D-galactosyl-1,2)-beta-D-glucuronide-28-O-beta-D-xylosyl-1,4-alpha-L-rhamnosyl-1,2-beta-D-fucoside; Quillaic acid 3-O-alpha-L-rhamnosyl-1,3-(beta-D-galactosyl-1,2)-beta-D-glucuronide-28-O-beta-D-xylosyl-1,4-alpha-L-rhamnosyl-1,2-beta-D-fucoside; Quillaic acid 3-O-beta-D-xylosyl-1,3-(beta-D-galactosyl-1,2)-beta-D-glucuronide-28-O-beta-D-xylosyl-1,3-beta-D-xylosyl-1,4-alpha-L-rhamnosyl-1,2-beta-D-fucoside; Quillaic acid 3-O-alpha-L-rhamnosyl-1,3-(beta-D-galactosyl-1,2)-beta-D-glucuronide-28-O-beta-D-xylosyl-1,3-beta-D-xylosyl-1,4-alpha-L-rhamnosyl-1,2-beta-D-fucoside; Quillaic acid 3-O-beta-D-xylosyl-1,3-(beta-D-galactosyl-1,2)-beta-D-glucuronide-28-O-beta-D-apiosyl-1,3-beta-D-xylosyl-1,4-alpha-L-rhamnosyl-1,2-beta-D-fucoside; Quillaic acid 3-O-alpha-L-rhamnosyl-1,3-(beta-D-galactosyl-1,2)-beta-D-glucuronide-28-O-beta-D-apiosyl-1,3-beta-D-xylosyl-1,4-alpha-L-rhamnosyl-1,2-beta-D-fucoside; Quillaic acid 3-O-beta-D-xylosyl-1,3-(beta-D-galactosyl-1,2)-beta-D-glucuronide 28-O-beta-D-apiosyl-1,3-beta-D-xylosyl-1,4-(beta-D-glucosyl-1,3)-alpha-L-rhamnosyl-1,2-(alpha-L-rhamnosyl-1,3)-4-O-acetyl-beta-D-fucoside

The pathway described above: Biosynthesis of various plant secondary metabolites - Buttiauxella agrestis
KEGG pathway bage00999
Class: Metabolism > Biosynthesis of other secondary metabolites

Related pathways:
- Glycolysis / Gluconeogenesis; Citrate cycle (TCA cycle); Cysteine and methionine metabolism; Phenylalanine, tyrosine and tryptophan biosynthesis; Terpenoid backbone biosynthesis
